Selenocysteinyl-tRNA(Sec) biosynthesis in Chondromyces apiculatus DSM 436

Class: Aminoacyl-tRNA biosynthesis. Proteins placed by automatic annotation (unreviewed entries).

Sub-pathway: L-seryl-tRNA(Sec) from L-serine and tRNA(Sec)
Step 1 of 1: serine--tRNA ligase (EC 6.1.1.11). Genes: serS (CAP_5400, A0A017T2Z8)
  tRNA(Ser) + L-serine + ATP = L-seryl-tRNA(Ser) + AMP + diphosphate + H(+) [RHEA:12292]
  tRNA(Sec) + L-serine + ATP = L-seryl-tRNA(Sec) + AMP + diphosphate + H(+) [RHEA:42580]

Sub-pathway: selenocysteinyl-tRNA(Sec) from L-seryl-tRNA(Sec) (bacterial route)
Step 1 of 1: L-seryl-tRNA(Sec) selenium transferase (EC 2.9.1.1). Genes: selA (CAP_7314, A0A017SZP5)
  L-seryl-tRNA(Sec) + selenophosphate + H(+) = L-selenocysteinyl-tRNA(Sec) + phosphate [RHEA:22728]
